Organism: Populus trichocarpa. Proteins placed by automatic annotation (unreviewed entries).

Sub-pathway: D-glucuronate from myo-inositol
Step 1 of 1: inositol oxygenase (EC 1.13.99.1). Genes: POPTR_018G069700 (B9N5I1), POPTR_017G100200 (A0A2K1X5W1), POPTR_008G144500 (A0A2K1ZH79)
  myo-inositol + O2 = D-glucuronate + H2O + H(+) [RHEA:23696]

Pathway: myo-inositol degradation into D-glucuronate (polyol metabolism) in Populus trichocarpa.
